L-threonine biosynthesis in Streptomyces sparsogenes DSM 40356

Class: Amino-acid biosynthesis. Proteins placed by automatic annotation (unreviewed entries).

Sub-pathway: L-threonine from L-aspartate
Step 1 of 5: aspartate kinase (EC 2.7.2.4). Genes: SPAR_15328 (A0A1R1SJT4)
  L-aspartate + ATP = 4-phospho-L-aspartate + ADP [RHEA:23776]
Step 2 of 5: aspartate-semialdehyde dehydrogenase (EC 1.2.1.11). Genes: asd (SPAR_16312, A0A1R1SJA8), asd (SPAR_15333, A0A1R1SJR7)
  L-aspartate 4-semialdehyde + phosphate + NADP(+) = 4-phospho-L-aspartate + NADPH + H(+) [RHEA:24284]
Step 3 of 5: homoserine dehydrogenase (EC 1.1.1.3). Genes: SPAR_25671 (A0A1R1SE29), SPAR_06705 (A0A1R1SPU9)
  L-homoserine + NAD(+) = L-aspartate 4-semialdehyde + NADH + H(+) [RHEA:15757]
  L-homoserine + NADP(+) = L-aspartate 4-semialdehyde + NADPH + H(+) [RHEA:15761]
Step 3 of 5: homoserine dehydrogenase (EC 1.1.1.3). Genes: SPAR_41769 (A0A1R1S5D7)
  L-homoserine + NADP(+) = L-aspartate 4-semialdehyde + NADPH + H(+) [RHEA:15761]
Step 4 of 5: homoserine kinase (EC 2.7.1.39). Genes: thrB (SPAR_06695, A0A1R1SPL2)
  L-homoserine + ATP = O-phospho-L-homoserine + ADP + H(+) [RHEA:13985]
Step 5 of 5: threonine synthase (EC 4.2.3.1). Genes: SPAR_06700 (A0A1R1SPL6)
  O-phospho-L-homoserine + H2O = L-threonine + phosphate [RHEA:10840]
